# O-Antigen nucleotide sugar biosynthesis - Owenweeksia hongkongensis
KEGG pathway oho00541
Organism: Owenweeksia hongkongensis (Prokaryotes > Bacteria > Bacteroidota > Owenweeksia)
Genes are placed on KEGG's reference pathway by orthology. The organism may not use every step.
Class: Metabolism > Glycan biosynthesis and metabolism

UDP-ManNAc3NAcA biosynthesis, UDP-GlcNAc => UDP-ManNAc3NAcA (module M01035, complete in this genome):
1. UDP-N-acetyl-alpha-D-glucosamine => UDP-N-acetyl-2-amino-2-deoxy-D-glucuronate. UDP-N-acetyl-alpha-D-glucosamine + 2 NAD+ + H2O <=> UDP-N-acetyl-2-amino-2-deoxy-D-glucuronate + 2 NADH + 2 H+ (R00421, EC 1.1.1.136). Catalysed by UDP-N-acetyl-D-glucosamine/UDP-N-acetyl-D-galactosamine dehydrogenase: Oweho_3303.
2. UDP-N-acetyl-2-amino-2-deoxy-D-glucuronate => UDP-2-acetamido-2-deoxy-alpha-D-ribo-hex-3-uluronate. UDP-N-acetyl-2-amino-2-deoxy-D-glucuronate + NAD+ <=> UDP-2-acetamido-2-deoxy-alpha-D-ribo-hex-3-uluronate + NADH + H+ (R10140, EC 1.1.1.335). Catalysed by UDP-N-acetyl-2-amino-2-deoxyglucuronate dehydrogenase: Oweho_3295.
3. UDP-2-acetamido-2-deoxy-alpha-D-ribo-hex-3-uluronate => UDP-2-acetamido-3-amino-2,3-dideoxy-alpha-D-glucuronate. UDP-2-acetamido-2-deoxy-alpha-D-ribo-hex-3-uluronate + L-Glutamate <=> UDP-2-acetamido-3-amino-2,3-dideoxy-alpha-D-glucuronate + 2-Oxoglutarate (R10141, EC 2.6.1.98). Catalysed by UDP-2-acetamido-2-deoxy-ribo-hexuluronate aminotransferase: Oweho_1671.
4. UDP-2-acetamido-3-amino-2,3-dideoxy-alpha-D-glucuronate => UDP-2,3-diacetamido-2,3-dideoxy-alpha-D-glucuronate. Acetyl-CoA + UDP-2-acetamido-3-amino-2,3-dideoxy-alpha-D-glucuronate <=> CoA + UDP-2,3-diacetamido-2,3-dideoxy-alpha-D-glucuronate (R10100, EC 2.3.1.201). Catalysed by UDP-2-acetamido-3-amino-2,3-dideoxy-glucuronate N-acetyltransferase: Oweho_3294.
5. UDP-2,3-diacetamido-2,3-dideoxy-alpha-D-glucuronate <=> UDP-2,3-diacetamido-2,3-dideoxy-alpha-D-mannuronate (R09600, EC 5.1.3.23). Catalysed by UDP-GlcNAc3NAcA epimerase: Oweho_1403.

CMP-KDO biosynthesis, ribulose-5P => CMP-KDO (module M00063, complete in this genome):
1. D-Ribulose 5-phosphate <=> D-Arabinose 5-phosphate. D-Arabinose 5-phosphate <=> D-Ribulose 5-phosphate (R01530, EC 5.3.1.13). Catalysed by arabinose-5-phosphate isomerase: Oweho_0819.
2. D-Arabinose 5-phosphate => 3-Deoxy-D-manno-octulosonate 8-phosphate. 3-Deoxy-D-manno-octulosonate 8-phosphate + Orthophosphate <=> Phosphoenolpyruvate + D-Arabinose 5-phosphate + H2O (R03254, EC 2.5.1.55). Catalysed by 2-dehydro-3-deoxyphosphooctonate aldolase (KDO 8-P synthase): Oweho_0821.
3. 3-Deoxy-D-manno-octulosonate 8-phosphate => 3-Deoxy-D-manno-octulosonate. 3-Deoxy-D-manno-octulosonate 8-phosphate + H2O <=> 3-Deoxy-D-manno-octulosonate + Orthophosphate (R03350, EC 3.1.3.45). Catalysed by 3-deoxy-D-manno-octulosonate 8-phosphate phosphatase (KDO 8-P phosphatase): Oweho_0184, Oweho_0619, Oweho_0822.
4. 3-Deoxy-D-manno-octulosonate => CMP-3-deoxy-D-manno-octulosonate. CTP + 3-Deoxy-D-manno-octulosonate <=> Diphosphate + CMP-3-deoxy-D-manno-octulosonate (R03351, EC 2.7.7.38). Catalysed by 3-deoxy-manno-octulosonate cytidylyltransferase (CMP-KDO synthetase): Oweho_0893.

dTDP-L-Rha biosynthesis, Glc-1P => dTDP-L-Rha (module M00793, complete in this genome):
1. D-Glucose 1-phosphate => dTDP-glucose. dTTP + D-Glucose 1-phosphate <=> Diphosphate + dTDP-glucose (R02328, EC 2.7.7.24). Catalysed by glucose-1-phosphate thymidylyltransferase: Oweho_2018, Oweho_2541.
2. dTDP-glucose => dTDP-4-oxo-6-deoxy-D-glucose. dTDP-glucose <=> dTDP-4-oxo-6-deoxy-D-glucose + H2O (R06513, EC 4.2.1.46). Catalysed by dTDP-glucose 4,6-dehydratase: Oweho_1667, Oweho_1669.
3. dTDP-4-oxo-6-deoxy-D-glucose <=> dTDP-4-dehydro-beta-L-rhamnose (R06514, EC 5.1.3.13). Catalysed by dTDP-4-dehydrorhamnose 3,5-epimerase: Oweho_3393.
4. dTDP-4-dehydro-beta-L-rhamnose => dTDP-L-rhamnose. dTDP-L-rhamnose + NADP+ <=> dTDP-4-dehydro-beta-L-rhamnose + NADPH + H+ (R02777, EC 1.1.1.133). Catalysed by dTDP-4-dehydrorhamnose reductase: Oweho_1411.

UDP-GalNAcA biosynthesis, UDP-GlcNAc => UDP-GalNAcA (module M01036, complete in this genome):
1. UDP-N-acetyl-alpha-D-glucosamine => UDP-N-acetyl-2-amino-2-deoxy-D-glucuronate. Reaction R00421 (Oweho_3303), as in step 1 of module M01035.
2. UDP-N-acetyl-2-amino-2-deoxy-D-glucuronate <=> UDP-N-acetyl-D-galactosaminuronic acid (R08706, EC 5.1.3.45). Catalysed by UDP-N-acetylglucosamine/UDP-N-acetyl-alpha-D-glucosaminouronate 4-epimerase: Oweho_3304.
3. From the substrate of step 1: UDP-N-acetyl-alpha-D-glucosamine <=> UDP-N-acetyl-D-galactosamine (R00418, EC 5.1.3.7). Catalysed by UDP-N-acetylglucosamine/UDP-N-acetyl-alpha-D-glucosaminouronate 4-epimerase: Oweho_3304.
4. UDP-N-acetyl-D-galactosamine => UDP-N-acetyl-D-galactosaminuronic acid. UDP-N-acetyl-D-galactosamine + 2 NAD+ + H2O <=> UDP-N-acetyl-D-galactosaminuronic acid + 2 NADH + 2 H+ (R06894, EC 1.1.1.-). Catalysed by UDP-N-acetyl-D-glucosamine/UDP-N-acetyl-D-galactosamine dehydrogenase: Oweho_3303.

GDP-DDmanHep biosynthesis, sedoheptulose-7P => GDP-DDmanHep (module M01028, partly present):
1. Sedoheptulose 7-phosphate <=> D-glycero-alpha-D-manno-Heptose 7-phosphate (R09769, EC 5.3.1.28). Catalysed by D-sedoheptulose 7-phosphate isomerase: Oweho_0132.
2. D-glycero-alpha-D-manno-Heptose 7-phosphate => D-glycero-alpha-D-manno-Heptose 1,7-bisphosphate. D-glycero-alpha-D-manno-Heptose 7-phosphate + ATP <=> D-glycero-alpha-D-manno-Heptose 1,7-bisphosphate + ADP (R09770, EC 2.7.1.168). Catalysed by D-glycero-alpha-D-manno-heptose-7-phosphate kinase: Oweho_0133.
3. D-glycero-alpha-D-manno-Heptose 1,7-bisphosphate => D-glycero-alpha-D-manno-Heptose 1-phosphate. Reaction R09771. No gene is listed for this step.
4. D-glycero-alpha-D-manno-Heptose 1-phosphate => GDP-D-glycero-alpha-D-manno-heptose. Reaction R09772. No gene is listed for this step.

Further reactions:
  UDP-glucose => UDP-glucuronate. UDP-glucose + H2O + 2 NAD+ <=> UDP-glucuronate + 2 NADH + 2 H+ (R00286, EC 1.1.1.22). Catalysed by UDPglucose 6-dehydrogenase: Oweho_1670.
  Sedoheptulose 7-phosphate <=> D-glycero-beta-D-manno-Heptose 7-phosphate (R05645, EC 5.3.1.28). Catalysed by D-sedoheptulose 7-phosphate isomerase: Oweho_0132.
  UDP-N-acetyl-alpha-D-glucosamine <=> UDP-N-acetyl-D-mannosamine (R00420, EC 5.1.3.14). Catalysed by UDP-N-acetylglucosamine 2-epimerase (non-hydrolysing): Oweho_3300.
  D-Mannose 1-phosphate <=> GDP-mannose. GTP + D-Mannose 1-phosphate <=> Diphosphate + GDP-mannose (R00885, EC 2.7.7.13). Catalysed by mannose-1-phosphate guanylyltransferase: Oweho_3547.

Modules complete in this genome:
  CMP-KDO biosynthesis, ribulose-5P => CMP-KDO (M00063)
  dTDP-L-Rha biosynthesis, Glc-1P => dTDP-L-Rha (M00793)
  UDP-GalNAcA biosynthesis, UDP-GlcNAc => UDP-GalNAcA (M01036)
  UDP-ManNAc3NAcA biosynthesis, UDP-GlcNAc => UDP-ManNAc3NAcA (M01035)
